Organism: Noviherbaspirillum autotrophicum. Proteins placed by automatic annotation (unreviewed entries).

Sub-pathway: 2-oxobutanoate from L-threonine
Step 1 of 1: threonine ammonia-lyase (EC 4.3.1.19). Genes: ilvA (TSA66_16100, A0A0C2BL67)
  L-threonine = 2-oxobutanoate + NH4(+) [RHEA:22108]

Sub-pathway: L-isoleucine from 2-oxobutanoate
Step 1 of 4: acetolactate synthase (EC 2.2.1.6). Genes: TSA66_18180 (A0A0C1Y5M7), TSA66_18175 (A0A0C1YNX6)
  2 pyruvate + H(+) = (2S)-2-acetolactate + CO2 [RHEA:25249]
Step 2 of 4: ketol-acid reductoisomerase (NADP(+)) (EC 1.1.1.86); ketol-acid reductoisomerase [NAD(P)(+)] (EC 1.1.1.383). Genes: ilvC (TSA66_18185, A0A0C2BQE3)
  (2R)-2,3-dihydroxy-3-methylbutanoate + NADP(+) = (2S)-2-acetolactate + NADPH + H(+) [RHEA:22068]
  (2R,3R)-2,3-dihydroxy-3-methylpentanoate + NADP(+) = (S)-2-ethyl-2-hydroxy-3-oxobutanoate + NADPH + H(+) [RHEA:13493]
Step 3 of 4: dihydroxy-acid dehydratase (EC 4.2.1.9). Genes: ilvD (TSA66_24785, A0A0C2BZ80)
  (2R,3R)-2,3-dihydroxy-3-methylpentanoate = (S)-3-methyl-2-oxopentanoate + H2O [RHEA:27694]
  (2R)-2,3-dihydroxy-3-methylbutanoate = 3-methyl-2-oxobutanoate + H2O [RHEA:24809]
Step 4 of 4: branched-chain-amino-acid transaminase (EC 2.6.1.42). Genes: ilvE (TSA66_14440, A0A0C2BNU1)
  L-leucine + 2-oxoglutarate = 4-methyl-2-oxopentanoate + L-glutamate [RHEA:18321]
  L-valine + 2-oxoglutarate = 3-methyl-2-oxobutanoate + L-glutamate [RHEA:24813]
  L-isoleucine + 2-oxoglutarate = (S)-3-methyl-2-oxopentanoate + L-glutamate [RHEA:24801]

Pathway: L-isoleucine biosynthesis (amino-acid biosynthesis) in Noviherbaspirillum autotrophicum.
